Tetrahydrofolate interconversion in Ruania alba

Class: One-carbon metabolism. Proteins placed by automatic annotation (unreviewed entries).

Member: glycine hydroxymethyltransferase (EC 2.1.2.1). Genes: glyA (SAMN04488554_0397, A0A1H5CK11)
  (6R)-5,10-methylene-5,6,7,8-tetrahydrofolate + glycine + H2O = (6S)-5,6,7,8-tetrahydrofolate + L-serine [RHEA:15481]
Member: methylenetetrahydrofolate reductase (NADH) (EC 1.5.1.54); methylenetetrahydrofolate reductase [NAD(P)H] (EC 1.5.1.20). Genes: SAMN04488554_2805 (A0A1H5LH04), SAMN04488554_3194 (A0A1H5M9V3)
  (6S)-5-methyl-5,6,7,8-tetrahydrofolate + NAD(+) = (6R)-5,10-methylene-5,6,7,8-tetrahydrofolate + NADH + H(+) [RHEA:19821]
Member: formate--tetrahydrofolate ligase (EC 6.3.4.3). Genes: fhs (SAMN04488554_2806, A0A1H5LIF0)
  (6S)-5,6,7,8-tetrahydrofolate + formate + ATP = (6R)-10-formyltetrahydrofolate + ADP + phosphate [RHEA:20221]
Member: methenyltetrahydrofolate cyclohydrolase (EC 3.5.4.9); methylenetetrahydrofolate dehydrogenase (NADP(+)) (EC 1.5.1.5). Genes: folD (SAMN04488554_0398, A0A1H5CKF1)
  (6R)-5,10-methenyltetrahydrofolate + H2O = (6R)-10-formyltetrahydrofolate + H(+) [RHEA:23700]
  (6R)-5,10-methylene-5,6,7,8-tetrahydrofolate + NADP(+) = (6R)-5,10-methenyltetrahydrofolate + NADPH [RHEA:22812]
